L-methionine biosynthesis via salvage pathway in Ophiobolus disseminans

Class: Amino-acid biosynthesis. Proteins placed by automatic annotation (unreviewed entries).

Sub-pathway: L-methionine from S-methyl-5-thio-alpha-D-ribose 1-phosphate
Step 1 of 6: S-methyl-5-thioribose-1-phosphate isomerase (EC 5.3.1.23). Genes: MRI1 (CC86DRAFT_312884, A0A6A7AG40)
  5-(methylsulfanyl)-alpha-D-ribose 1-phosphate = 5-(methylsulfanyl)-D-ribulose 1-phosphate [RHEA:19989]
Step 2 of 6: methylthioribulose 1-phosphate dehydratase (EC 4.2.1.109). Genes: MDE1 (CC86DRAFT_401587, A0A6A7AE76)
  5-(methylsulfanyl)-D-ribulose 1-phosphate = 5-methylsulfanyl-2,3-dioxopentyl phosphate + H2O [RHEA:15549]
Step 5 of 6: acireductone dioxygenase (Fe(2+)-requiring) (EC 1.13.11.54); acireductone dioxygenase (Ni(2+)-requiring) (EC 1.13.11.53). Genes: ADI1 (CC86DRAFT_371980, A0A6A6ZTJ0)
  1,2-dihydroxy-5-(methylsulfanyl)pent-1-en-3-one + O2 = 4-methylsulfanyl-2-oxobutanoate + formate + 2 H(+) [RHEA:24504]
  1,2-dihydroxy-5-(methylsulfanyl)pent-1-en-3-one + O2 = 3-(methylsulfanyl)propanoate + CO + formate + 2 H(+) [RHEA:14161]
